Organism: Aquilegia oxysepala
Source: MapMan bin assignment (PLAZA 5.0)

Molybdopterin sulfurase (1):
Aqoxy1G01551_Aqoxy1G01552

MapMan bin: Coenzyme metabolism > molybdenum cofactor biosynthesis > modification
Identifier: 7.1.4
Parent bin: Coenzyme metabolism > molybdenum cofactor biosynthesis
Child terms with annotated genes: Coenzyme metabolism > molybdenum cofactor biosynthesis > modification > molybdopterin sulfurase (ABA3) (1)
